Lysine degradation - Pseudobacter ginsenosidimutans
KEGG pathway pgo00310
Organism: Pseudobacter ginsenosidimutans (Prokaryotes > Bacteria > Bacteroidota > Pseudobacter)
Derived from the reference map by orthology, which does not show that the pathway is active here.
Class: Metabolism > Amino acid metabolism

Reactions
Glutaryl-CoA => Crotonoyl-CoA. Glutaryl-CoA + Electron-transferring flavoprotein <=> Crotonoyl-CoA + Reduced electron-transferring flavoprotein + CO2 (R02488, EC 1.3.8.6). Catalysed by glutaryl-CoA dehydrogenase: FSB84_28955.
Acetoacetyl-CoA => Acetyl-CoA. 2 Acetyl-CoA <=> CoA + Acetoacetyl-CoA (R00238, EC 2.3.1.9). Catalysed by acetyl-CoA C-acetyltransferase: FSB84_21590.
[Dihydrolipoyllysine-residue succinyltransferase] S-glutaryldihydrolipoyllysine => Glutaryl-CoA. Glutaryl-CoA + Enzyme N6-(dihydrolipoyl)lysine <=> CoA + [Dihydrolipoyllysine-residue succinyltransferase] S-glutaryldihydrolipoyllysine (R02571, EC 2.3.1.61). Catalysed by 2-oxoglutarate dehydrogenase E2 component (dihydrolipoamide succinyltransferase): odhB (FSB84_01105), FSB84_28305.
Enzyme N6-(dihydrolipoyl)lysine => Enzyme N6-(lipoyl)lysine. Enzyme N6-(dihydrolipoyl)lysine + NAD+ <=> Enzyme N6-(lipoyl)lysine + NADH + H+ (R07618, EC 1.8.1.4). Catalysed by dihydrolipoyl dehydrogenase: lpdA (FSB84_08420), lpdA (FSB84_28210).
4-Trimethylammoniobutanal => 4-Trimethylammoniobutanoate. 4-Trimethylammoniobutanal + NAD+ + H2O <=> 4-Trimethylammoniobutanoate + NADH + H+ (R03283, EC 1.2.1.3). Catalysed by aldehyde dehydrogenase (NAD+): FSB84_05415.
